Glycine, serine, alanine, and threonine metabolism in Neisseria meningitidis ATCC 13091
Subsystem of AGORA2 Neisseria meningitidis ATCC 13091, a genome-scale metabolic model of Neisseria meningitidis ATCC 13091, version 2.01. It holds 14 reactions and 14 genes.
Reactions are grouped by the subsystem they have in other AGORA2 strains.

- L-aspartate + ATP → 4-Phospho-L-aspartate + ADP in the cytoplasm. aspartate kinase, irreversible, encoded by HMPREF0602_RS110985.
- L-Aspartate 4-semialdehyde + NADP+ + phosphate ⇌ 4-Phospho-L-aspartate + H+ + NADPH in the cytoplasm. aspartate-semialdehyde dehydrogenase (EC 1.2.1.11), encoded by HMPREF0602_RS105355.
- L-homoserine + NAD+ ⇌ L-Aspartate 4-semialdehyde + H+ + NADH in the cytoplasm. homoserine dehydrogenase (NADH) (EC 1.1.1.3), encoded by HMPREF0602_RS109665.
- L-homoserine + NADP+ ⇌ L-Aspartate 4-semialdehyde + H+ + NADPH in the cytoplasm. homoserine dehydrogenase (NADPH) (EC 1.1.1.3), encoded by HMPREF0602_RS109665.
- ATP + L-homoserine → ADP + H+ + O-phosphonato-L-homoserine(2-) in the cytoplasm. homoserine kinase (EC 2.7.1.39), encoded by HMPREF0602_RS105605.
- H2O + O-phosphonato-L-homoserine(2-) → phosphate + L-threonine in the cytoplasm. Threonine Synthase (EC 4.2.3.1), encoded by HMPREF0602_RS109840.
- L-threonine → 2-Oxobutanoate + Ammonium in the cytoplasm. L-Threonine Deaminase (EC 4.3.1.19), encoded by HMPREF0602_RS108535.
- 3-Phospho-D-glycerate + NAD+ ⇌ 3-phosphonatooxypyruvate(3-) + H+ + NADH in the cytoplasm. 3-Phospho-D-glycerateNAD+ 2-oxidoreductase (EC 1.1.1.95), no gene assigned.
- 3-phosphonatooxypyruvate(3-) + L-glutamate → 2-Oxoglutarate + O-Phospho-L-serine in the cytoplasm. Phosphoserine Transaminase (EC 2.6.1.52), encoded by HMPREF0602_RS111830.
- H2O + O-Phospho-L-serine → phosphate + L-serine in the cytoplasm. Phosphoserine Phosphatase (L-Serine) (EC 3.1.3.3), encoded by HMPREF0602_RS109175 or HMPREF0602_RS108865.
- L-serine + 5,6,7,8-Tetrahydrofolate ⇌ Glycine + H2O + 5,10-Methylenetetrahydrofolate in the cytoplasm. Glycine Hydroxymethyltransferase, Reversible (EC 2.1.2.1), encoded by HMPREF0602_RS109080.
- Glycine + H+ + Lipoylprotein → S-Aminomethyldihydrolipoylprotein + CO2 in the cytoplasm. glycine-cleavage complex (EC 1.4.4.2), encoded by HMPREF0602_RS112020.
- S-Aminomethyldihydrolipoylprotein + 5,6,7,8-Tetrahydrofolate → Dihydrolipolprotein + 5,10-Methylenetetrahydrofolate + Ammonium in the cytoplasm. glycine cleavage complex (EC 2.1.2.10), encoded by HMPREF0602_RS107120 and HMPREF0602_RS107115.
- Dihydrolipolprotein + NAD+ → H+ + Lipoylprotein + NADH in the cytoplasm. glycine-cleavage complex (EC 1.8.1.4), encoded by HMPREF0602_RS108750 or (HMPREF0602_RS112020 and HMPREF0602_RS107120) or (HMPREF0602_RS107120 and unknown genes.